Folate metabolism in Bacteroides barnesiae DSM 18169 JCM 13652
Subsystem of AGORA2 Bacteroides barnesiae DSM 18169 JCM 13652, a genome-scale metabolic model of Bacteroides barnesiae DSM 18169 JCM 13652, version 2.01. It holds 21 reactions and 15 genes.

1. 4-amino-4-deoxychorismate synthase, EC 2.6.1.85
   chorismate + L-glutamine → 4-amino-4-deoxychorismate + L-glutamate  (cytosol)
   Genes: C510_RS0102565 or C510_RS0102565

2. dihydrofolate synthase, EC 6.3.2.12
   ATP + Dihydropteroate + L-glutamate → ADP + 7,8-Dihydrofolate + H+ + phosphate  (cytosol)
   Genes: C510_RS0106360 and C510_RS0106360

3. dihydrofolate reductase, EC 1.5.1.3
   7,8-Dihydrofolate + NADP+ ⇌ Folate + NADPH  (cytosol)
   Genes: C510_RS0110030

4. Dihydrofolate Reductase, EC 1.5.1.3
   7,8-Dihydrofolate + H+ + NADPH ⇌ NADP+ + 5,6,7,8-Tetrahydrofolate  (cytosol)
   Genes: C510_RS0110030

5. TetrahydrofolateL-glutamate gamma-ligase (ADP-forming), EC 6.3.2.17
   ATP + L-glutamate + 5,6,7,8-Tetrahydrofolate → ADP + H+ + phosphate + Tetrahydrofolyl-[Glu](2)  (cytosol)
   Genes: C510_RS0106360 and C510_RS0106360

6. Formate-Tetrahydrofolate Ligase, EC 6.3.2.17
   ATP + Formate + 5,6,7,8-Tetrahydrofolate → 10-Formyltetrahydrofolate + ADP + phosphate  (cytosol)
   Genes: C510_RS0109630

7. Folylpolyglutamate Synthetase (10Fthf), EC 6.3.2.17
   10-Formyltetrahydrofolate + ATP + 4 L-glutamate → 10-formyltetrahydrofolate-[Glu](5) + ADP + 3 H2O + H+ + phosphate  (cytosol)
   Genes: C510_RS0106360 and C510_RS0106360

8. Methenyltetrahydrofolate Cyclohydrolase, EC 3.5.4.9
   H2O + 5,10-Methenyltetrahydrofolate ⇌ 10-Formyltetrahydrofolate + H+  (cytosol)
   Genes: C510_RS0109630 or (folD [C510_RS0101545] and folD [C510_RS0101545])

9. alkaline phosphatase (Dihydroneopterin), EC 3.1.3.1
   7,8-dihydroneopterin 3-triphosphate(4-) + 3 H2O → Dihydroneopterin + 2 H+ + 3 phosphate  (cytosol)
   Genes: C510_RS0108875 or C510_RS0100830 or C510_RS0112985

10. dihydroneopterin aldolase, EC 4.1.2.25
   Dihydroneopterin → 2-Amino-4-hydroxy-6-hydroxymethyl-7,8-dihydropteridine + glycolaldehyde  (cytosol)
   Genes: folB [C510_RS0110930]

11. dihydropteroate synthase, EC 2.5.1.15
   2-Amino-4-hydroxy-6-hydroxymethyl-7,8-dihydropteridine + 4-Aminobenzoate → Dihydropteroate + H2O  (cytosol)
   Genes: folP [C510_RS0112405]

12. 2-amino-4-hydroxy-6-hydroxymethyldihydropteridine diphosphokinase, EC 2.7.6.3
   2-Amino-4-hydroxy-6-hydroxymethyl-7,8-dihydropteridine + ATP → 2-Amino-4-hydroxy-6-hydroxymethyl-7,8-dihydropteridine diphosphate + AMP + H+  (cytosol)
   Genes: folK [C510_RS0105215] or folK [C510_RS0111465]

13. dihydropteroate synthase, EC 2.5.1.15
   2-Amino-4-hydroxy-6-hydroxymethyl-7,8-dihydropteridine diphosphate + 4-Aminobenzoate → Dihydropteroate + Diphosphate  (cytosol)
   Genes: folP [C510_RS0112405]

14. Meso-diaminopimelate D-dehydrogenase, EC 1.4.1.16
   meso-2,6-Diaminoheptanedioate + H2O + NADP+ ⇌ H+ + L-2-Amino-6-oxopimelate + NADPH + Ammonium  (cytosol)
   Genes: C510_RS0107480

15. 5-Formethyltetrahydrofolate Cyclo-Ligase, EC 6.3.3.2
   5-formyltetrahydrofolate(2-) + ATP → ADP + 5,10-Methenyltetrahydrofolate + phosphate  (cytosol)
   Genes: C510_RS0100650

16. Methylenetetrahydrofolate Dehydrogenase (NADP), EC 1.5.1.5
   5,10-Methylenetetrahydrofolate + NADP+ ⇌ 5,10-Methenyltetrahydrofolate + NADPH  (cytosol)
   Genes: folD [C510_RS0101545] and folD [C510_RS0101545]

17. methylenetetrahydrofolate reductase NADPH2, EC 1.5.1.20
   5-Methyltetrahydrofolate + NADP+ ⇌ 2 H+ + 5,10-Methylenetetrahydrofolate + NADPH  (cytosol)
   Genes: metF [C510_RS0114300]

18. GTP 7, 8-8, 9-Dihydrolase, EC 3.5.4.16
   GTP + H2O → Formamidopyrimidine nucleoside triphosphate  (cytosol)
   Genes: folE [C510_RS0107585]

19. Formamidopyrimidine Nucleoside Triphosphate 7, 8-8, 9-Dihydrolase, EC 3.5.4.16
   Formamidopyrimidine nucleoside triphosphate + H2O → 2,5-Diaminopyrimidine nucleoside triphosphate + Formate + H+  (cytosol)
   Genes: folE [C510_RS0107585]

20. GTP 7, 8-8, 9-Dihydrolase, EC 3.5.4.16
   2,5-Diaminopyrimidine nucleoside triphosphate → 2,5-Diamino-6-(5-triphosphoryl-3,4-trihydroxy-2-oxopentyl)- amino-4-oxopyrimidine  (cytosol)
   Genes: folE [C510_RS0107585]

21. 2-Amino-4-Hydroxy-6- (Erythro-1, 2, 3-Trihydroxypropyl) Dihydropteridine Triphosphate 7, 8-8, 9-Dihydrolase, EC 3.5.4.16
   7,8-dihydroneopterin 3-triphosphate(4-) + H2O → 2,5-Diamino-6-(5-triphosphoryl-3,4-trihydroxy-2-oxopentyl)- amino-4-oxopyrimidine  (cytosol)
   Genes: folE [C510_RS0107585]